Arginine and proline metabolism in Marinobacter daqiaonensis CGMCC 1 9167
Subsystem of EMBL GEMs Marinobacter daqiaonensis CGMCC 1 9167, a genome-scale metabolic model of Marinobacter daqiaonensis CGMCC 1 9167. It holds 34 reactions and 36 genes.
The model file names no subsystems; reactions are grouped by the subsystem or pathway that their identifiers have in BiGG, VMH, KEGG or MetaCyc, so a group may be only a fragment of its pathway.

1. Acetylornithine deacetylase (ACODA), EC 3.5.1.16
   N2-Acetyl-L-ornithine + H2O → Acetate + Ornithine  (cytosol)
   Genes: WP_092015537.1

2. Ornithine carbamoyltransferase (OCBT), EC 2.1.3.3
   Carbamoyl phosphate + Ornithine ⇌ L-Citrulline + H+ + Phosphate  (cytosol)
   Genes: WP_092015014.1

3. Argininosuccinate synthase (ARGSS), EC 6.3.4.5
   L-Aspartate + ATP + L-Citrulline → AMP + N(omega)-(L-Arginino)succinate + H+ + Diphosphate  (cytosol)
   Genes: WP_092014708.1

4. Argininosuccinate lyase (ARGSL), EC 4.3.2.1
   N(omega)-(L-Arginino)succinate ⇌ L-Arginine + Fumarate  (cytosol)
   Genes: WP_092015741.1

5. Arginine decarboxylase (ARGDC), EC 4.1.1.19
   L-Arginine + H+ → Agmatine + CO2  (cytosol)
   Genes: WP_092015782.1

6. Arginine succinyltransferase (AST), EC 2.3.1.109
   L-Arginine + Succinyl-CoA → CoA + H+ + N2-Succinyl-L-arginine  (cytosol)
   Genes: WP_092010426.1

7. Succinylarginine dihydrolase (SADH), EC 3.5.3.23
   2 H+ + 2 H2O + N2-Succinyl-L-arginine → CO2 + 2 Ammonium + N2-Succinyl-L-ornithine  (cytosol)
   Genes: WP_092013444.1

8. Succinylornithine transaminase (SOTA), EC 2.6.1.81
   2-Oxoglutarate + N2-Succinyl-L-ornithine → L-Glutamate + N2-Succinyl-L-glutamate 5-semialdehyde  (cytosol)
   Genes: WP_092010429.1 or WP_092013444.1

9. N-acetylglutamate synthase (ACGS), EC 2.3.1.1
   Acetyl-CoA + L-Glutamate → N-Acetyl-L-glutamate + CoA + H+  (cytosol)
   Genes: WP_092014982.1 or WP_092015540.1

10. Acetylglutamate kinase (ACGK), EC 2.7.2.8
   N-Acetyl-L-glutamate + ATP → N-Acetyl-L-glutamyl 5-phosphate + ADP  (cytosol)
   Genes: WP_092015530.1

11. N-acetyl-g-glutamyl-phosphate reductase (AGPR), EC 1.2.1.38
   N-Acetyl-L-glutamate 5-semialdehyde + NADP+ + Phosphate ⇌ N-Acetyl-L-glutamyl 5-phosphate + H+ + NADPH  (cytosol)
   Genes: WP_092015978.1

12. Acetylornithine transaminase (ACOTA), EC 2.6.1.11
   N2-Acetyl-L-ornithine + 2-Oxoglutarate ⇌ N-Acetyl-L-glutamate 5-semialdehyde + L-Glutamate  (cytosol)
   Genes: WP_092010429.1

13. Glutamate 5-kinase (GLU5K), EC 2.7.2.11
   ATP + L-Glutamate → ADP + L-Glutamate 5-phosphate  (cytosol)
   Genes: WP_092016447.1

14. Glutamate-5-semialdehyde dehydrogenase (G5SD), EC 1.2.1.41
   L-Glutamate 5-phosphate + H+ + NADPH → L-Glutamate 5-semialdehyde + NADP+ + Phosphate  (cytosol)
   Genes: WP_092013909.1

15. L-glutamate 5-semialdehyde dehydratase (spontaneous) (G5SADs)
   L-Glutamate 5-semialdehyde → 1-Pyrroline-5-carboxylate + H+ + H2O  (cytosol)
   Genes: none (spontaneous)

16. 1-pyrroline-5-carboxylate dehydrogenase (P5CD), EC 1.5.1.12
   1-Pyrroline-5-carboxylate + 2 H2O + NAD+ → L-Glutamate + H+ + NADH  (cytosol)
   Genes: WP_092009151.1

17. 2-keto-4-methylthiobutyrate transamination (UNK3), EC 2.6.1.5, 2.6.1.57
   L-Glutamate + 2-keto-4-methylthiobutyrate → 2-Oxoglutarate + L-Methionine  (cytosol)
   Genes: WP_092013251.1

18. 4-aminobutyrate transaminase (ABTA), EC 2.6.1.19
   4-Aminobutanoate + 2-Oxoglutarate → L-Glutamate + Succinic semialdehyde  (cytosol)
   Genes: WP_092009760.1

19. Succinate-semialdehyde dehydrogenase (NAD) (SSALx), EC 1.2.1.24
   H2O + NAD+ + Succinic semialdehyde → 2 H+ + NADH + Succinate  (cytosol)
   Genes: WP_092011469.1 or WP_092012222.1 or WP_092012532.1

20. Succinate-semialdehyde dehydrogenase (NADP) (SSALy), EC 1.2.1.79
   H2O + NADP+ + Succinic semialdehyde → 2 H+ + NADPH + Succinate  (cytosol)
   Genes: WP_092012222.1 or WP_092012532.1 or WP_092015120.1 or WP_092015340.1

21. Pyrroline-5-carboxylate reductase (P5CR), EC 1.5.1.2
   1-Pyrroline-5-carboxylate + 2 H+ + NADPH → NADP+ + L-Proline  (cytosol)
   Genes: WP_092015820.1

22. Proline dehydrogenase (PROD2), EC 1.5.99.8
   FAD + L-Proline → 1-Pyrroline-5-carboxylate + FADH2 + H+  (cytosol)
   Genes: WP_092009151.1

23. Succinylglutamic semialdehyde dehydrogenase (SGSAD), EC 1.2.1.71
   H2O + NAD+ + N2-Succinyl-L-glutamate 5-semialdehyde → 2 H+ + NADH + N2-Succinyl-L-glutamate  (cytosol)
   Genes: WP_092010423.1

24. Succinylglutamate desuccinylase (SGDS), EC 3.5.1.96
   H2O + N2-Succinyl-L-glutamate → L-Glutamate + Succinate  (cytosol)
   Genes: WP_092010420.1

25. Ornithine Decarboxylase (ORNDC), EC 4.1.1.17
   H+ + Ornithine → CO2 + Putrescine  (cytosol)
   Genes: WP_092012370.1

26. Spermidine synthase (SPMS), EC 2.5.1.16
   S-Adenosylmethioninamine + Putrescine → 5-Methylthioadenosine + H+ + Spermidine  (cytosol)
   Genes: WP_092010907.1 or WP_092015785.1

27. 5  methylthioadenosine phosphorylase (MTAP), EC 2.4.2.28
   5-Methylthioadenosine + Phosphate → Adenine + 5-Methylthio-5-deoxy-D-ribose 1-phosphate  (cytosol)
   Genes: WP_092009242.1

28. 5-methylthioribose-1-phosphate isomerase (MTRI), EC 5.3.1.23
   5-Methylthio-5-deoxy-D-ribose 1-phosphate ⇌ 5-Methylthio-5-deoxy-D-ribulose 1-phosphate  (cytosol)
   Genes: WP_092014937.1

29. 5-Methylthio-5-deoxy-D-ribulose 1-phosphate dehydratase (MDRPD), EC 4.2.1.109
   5-Methylthio-5-deoxy-D-ribulose 1-phosphate → H2O + 2,3-diketo-5-methylthio-1-phosphopentane  (cytosol)
   Genes: WP_092008291.1

30. 2,3-diketo-5-methylthio-1-phosphopentane degradation reaction (DKMPPD3)
   3 H2O + 2 NAD+ + 2,3-diketo-5-methylthio-1-phosphopentane → Formate + 4 H+ + 2 NADH + Phosphate + 2-keto-4-methylthiobutyrate  (cytosol)

31. Adenosylmethionine decarboxylase (ADMDC), EC 4.1.1.50
   S-Adenosyl-L-methionine + H+ → S-Adenosylmethioninamine + CO2  (cytosol)
   Genes: WP_092015549.1

32. Aminopeptidase (pro-gly) (AMPTASEPG)
   H2O + L-Prolinylglycine → Glycine + L-Proline  (cytosol)
   Genes: WP_092008338.1 or WP_092014568.1

33. Arginine decarboxylase (ARGDCpp), EC 4.1.1.19
   L-Arginine + H+ → Agmatine + CO2  (periplasm)
   Genes: WP_092015782.1

34. Carbamoyl-phosphate synthase (glutamine-hydrolysing) (CBPS), EC 6.3.5.5
   2 ATP + L-Glutamine + H2O + Bicarbonate → 2 ADP + Carbamoyl phosphate + L-Glutamate + 2 H+ + Phosphate  (cytosol)
   Genes: WP_092010636.1 or WP_092010639.1 or (WP_092010636.1 and WP_092010639.1)

Genes: WP_092009760.1, WP_092015530.1, WP_092014982.1, WP_092015540.1, WP_092015537.1, WP_092010429.1, WP_092015549.1, WP_092015978.1, WP_092008338.1, WP_092014568.1, WP_092015782.1, WP_092015741.1, WP_092014708.1, WP_092010426.1, WP_092010636.1, WP_092010639.1, WP_092013909.1, WP_092016447.1, WP_092008291.1, WP_092009242.1, WP_092014937.1, WP_092015014.1, WP_092012370.1, WP_092009151.1, WP_092015820.1, WP_092013444.1, WP_092010420.1, WP_092010423.1, WP_092010907.1, WP_092015785.1, WP_092011469.1, WP_092012222.1, WP_092012532.1, WP_092015120.1, WP_092015340.1, WP_092013251.1